Organism: Corynebacterium falsenii. Proteins placed by automatic annotation (unreviewed entries).

Sub-pathway: UDP-alpha-D-glucuronate from UDP-alpha-D-glucose
Step 1 of 1: UDP-glucose 6-dehydrogenase (EC 1.1.1.22). Genes: D3M95_09105 (A0A418Q5G1)
  UDP-alpha-D-glucose + 2 NAD(+) + H2O = UDP-alpha-D-glucuronate + 2 NADH + 3 H(+) [RHEA:23596]

Pathway: UDP-alpha-D-glucuronate biosynthesis (nucleotide-sugar biosynthesis) in Corynebacterium falsenii.
